Oxidoreductases: acting on paired donors, with incorporation or reduction of molecular oxygen. The oxygen incorporated need not be derived from O2 (EC 1.14) in the metabolic network bigg_STM_v1_0 of Salmonella typhimurium (strain LT2 / SGSC1412 / ATCC 700720)

- 4 hydroxyphenylacetate 3 monooxygenase FADH2 (4HOXPACMOF_1): FADH2 + 2 H(+) + 4-hydroxyphenylacetate + O2 => FAD + 3,4-dihydroxyphenylacetate + H2O [cytoplasm]. Genes: hpaB. EC 1.14.14.9
- 4 hydroxyphenylacetate 3 monooxygenase nadh (4HOXPACMON): NADH + H(+) + 4-hydroxyphenylacetate + O2 => NAD(+) + 3,4-dihydroxyphenylacetate + H2O [cytoplasm]. Genes: hpaC or hpaB. EC 1.14.14.9
- Nitric oxide dioxygenase (NODOx): 2 nitric oxide + NADH + 2 O2 => NAD(+) + H(+) + 2 nitrate [cytoplasm]. Genes: hmpA. EC 1.14.12.17
- Nitric oxide dioxygenase (NODOy): 2 nitric oxide + NADPH + 2 O2 => NADP(+) + H(+) + 2 nitrate [cytoplasm]. Genes: hmpA. EC 1.14.12.17
